EMBL GEMs Sanguibacter marinus DSM 19083: Glycerolipid metabolism
Organism: Sanguibacter marinus DSM 19083
3 reactions and 4 genes.
The model file names no subsystems; reactions are grouped by the subsystem or pathway that their identifiers have in BiGG, VMH, KEGG or MetaCyc, so a group may be only a fragment of its pathway.

1. Alcohol dehydrogenase  glycerol  NADP (ALCD19y), EC 1.1.1.72
   D-Glyceraldehyde + H+ + NADPH => Glycerol + NADP+  (cytosol)
   Genes: WP_093375954.1 or WP_093379046.1

2. Dihydroxyacetone kinase (DHAK), EC 2.7.1.29
   ATP + Dihydroxyacetone => ADP + Dihydroxyacetone phosphate + H+  (cytosol)
   Genes: WP_093374263.1

3. D-Glyceraldehyde dehydrogenase (GLYALDDr), EC 1.2.1.3
   D-Glyceraldehyde + H2O + NAD+ => (R)-Glycerate + 2 H+ + NADH  (cytosol)
   Genes: WP_093374254.1